L-phenylalanine degradation in Salegentibacter salegens

Class: Amino-acid degradation. Proteins placed by automatic annotation (unreviewed entries).

Other members. Genes: SAMN05878281_1276 (A0A1M7K723)
